L-arabinan degradation in Pustulibacterium marinum

Class: Glycan metabolism. Proteins placed by automatic annotation (unreviewed entries).

Other members. Genes: SAMN05216480_109107 (A0A1I7HJ55)
